AGORA2 Escherichia coli ERR2221112: Fructose and mannose metabolism
Organism: Escherichia coli ERR2221112
17 reactions and 16 genes.

1. D-Fructose 1-Phosphate D-Glyceraldehyde-3-Phosphate-Lyase (FBA2), EC 4.1.2.13
   D-Fructose 1-phosphate <=> Dihydroxyacetone phosphate + D-Glyceraldehyde  (cytosol)
   Genes: ERR2221112.contigs.RAST.CDS.2986

2. L-fuculose 1-phosphate aldolase (FCLPA), EC 4.1.2.17
   L-Fuculose 1-phosphate <=> Dihydroxyacetone phosphate + (S)-lactaldehyde  (cytosol)
   Genes: ERR2221112.contigs.RAST.CDS.3125

3. Rhamnulose-1-phosphate aldolase (RMPA), EC 4.1.2.19
   L-Rhamnulose 1-phosphate <=> Dihydroxyacetone phosphate + (S)-lactaldehyde  (cytosol)
   Genes: ERR2221112.contigs.RAST.CDS.344

4. L-fucose isomerase (FCI), EC 5.3.1.25
   L-fucose <=> L-fuculose  (cytosol)
   Genes: ERR2221112.contigs.RAST.CDS.3123

5. L-fuculokinase (FCLK), EC 2.7.1.51
   ATP + L-fuculose => ADP + L-Fuculose 1-phosphate + proton  (cytosol)
   Genes: ERR2221112.contigs.RAST.CDS.3122

6. Hexokinase (D-Mannose:ATP) (HEX4), EC 2.7.1.1, 2.7.1.7
   ATP + D-Mannose => ADP + proton + D-Mannose 6-phosphate  (cytosol)

7. Mannose-6-Phosphate Isomerase (MAN6PI), EC 5.3.1.8
   D-Mannose 6-phosphate <=> D-Fructose 6-phosphate  (cytosol)
   Genes: ERR2221112.contigs.RAST.CDS.3419 or ERR2221112.contigs.RAST.CDS.4254

8. mannitol-1-phosphate 5-dehydrogenase (M1PD), EC 1.1.1.17
   D-Mannitol 1-phosphate + Nicotinamide adenine dinucleotide <=> D-Fructose 6-phosphate + proton + Nicotinamide adenine dinucleotide - reduced  (cytosol)
   Genes: ERR2221112.contigs.RAST.CDS.764

9. sorbitol-6-phosphate dehydrogenase (SBTPD), EC 1.1.1.140
   Nicotinamide adenine dinucleotide + D-Sorbitol 6-phosphate <=> D-Fructose 6-phosphate + proton + Nicotinamide adenine dinucleotide - reduced  (cytosol)
   Genes: ERR2221112.contigs.RAST.CDS.3228

10. Phosphomannomutase (PMANM), EC 5.4.2.8
   D-Mannose 1-phosphate <=> D-Mannose 6-phosphate  (cytosol)
   Genes: ERR2221112.contigs.RAST.CDS.4253

11. Mannose-1-Phosphate Guanylyltransferase (GDP) (MAN1PT2), EC 2.7.7.22
   GDP + proton + D-Mannose 1-phosphate => GDP-alpha-D-mannose(2-) + hydrogenphosphate  (cytosol)
   Genes: ERR2221112.contigs.RAST.CDS.4254

12. GDP-D-Mannose Dehydratase (GMAND), EC 4.2.1.47
   GDP-alpha-D-mannose(2-) => GDP-4-dehydro-6-deoxy-alpha-D-mannose(2-) + Water  (cytosol)
   Genes: ERR2221112.contigs.RAST.CDS.4258

13. GDP-L-Fucose Synthase (GFUCS), EC 1.1.1.271
   GDP-4-dehydro-6-deoxy-alpha-D-mannose(2-) + proton + Nicotinamide adenine dinucleotide phosphate - reduced => GDP-L-fucose(2-) + Nicotinamide adenine dinucleotide phosphate  (cytosol)
   Genes: ERR2221112.contigs.RAST.CDS.4257

14. Alpha-galactosidase (EC 3.2.1.22) (MANA4)
   Water + mannotriose (beta-1,4) <=> D-Galactose + Melibiose  (cytosol)
   Genes: ERR2221112.contigs.RAST.CDS.1224

15. L-rhamnose isomerase (RMI), EC 5.3.1.14
   L-Rhamnose <=> L-Rhamnulose  (cytosol)
   Genes: ERR2221112.contigs.RAST.CDS.345

16. rhamnulokinase (RMK), EC 2.7.1.5
   ATP + L-Rhamnulose => ADP + proton + L-Rhamnulose 1-phosphate  (cytosol)
   Genes: ERR2221112.contigs.RAST.CDS.346

17. xylose isomerase (XYLI2), EC 5.3.1.5
   D-glucose <=> D-Fructose  (cytosol)
   Genes: ERR2221112.contigs.RAST.CDS.4609

Genes: ERR2221112.contigs.RAST.CDS.2986, ERR2221112.contigs.RAST.CDS.3123, ERR2221112.contigs.RAST.CDS.3122, ERR2221112.contigs.RAST.CDS.3125, ERR2221112.contigs.RAST.CDS.4257, ERR2221112.contigs.RAST.CDS.4258, ERR2221112.contigs.RAST.CDS.764, ERR2221112.contigs.RAST.CDS.4254, ERR2221112.contigs.RAST.CDS.3419, ERR2221112.contigs.RAST.CDS.1224, ERR2221112.contigs.RAST.CDS.4253, ERR2221112.contigs.RAST.CDS.345, ERR2221112.contigs.RAST.CDS.346, ERR2221112.contigs.RAST.CDS.344, ERR2221112.contigs.RAST.CDS.3228, ERR2221112.contigs.RAST.CDS.4609